# Neurodevelopmental Disorder with Central and Peripheral Motor Dysfunction

Organism: Mus musculus
Source: Rat Genome Database disease ontology annotations
Evidence codes: ISO sequence orthology

Neurodevelopmental disorder with central and peripheral motor dysfunction (NEDCPMD) is an autosomal recessive neurologic disorder with a highly variable phenotype. At the severe end of the spectrum, patients may have hypotonia apparent from birth, necessitating mechanical respiration and tube-feeding, and global developmental delay with absence of reaction to touch and no eye contact. At the mild end of the spectrum, patients may present with infantile-onset progressive ataxia and demyelinating peripheral neuropathy. The disorder is caused by mutation in the NFASC gene, which has several neuronal- and glial-specific transcripts. The variable clinical phenotype may be caused by several factors, including the severity of the mutation, the selective involvement of distinct isoforms by pathogenic variants, and the presence of genetic modifiers. NEDCPMD is caused by homozygous mutation in the NFASC gene on chromosome 1q32. (OMIM)

Genes annotated directly (1):
- Nfasc (neurofascin): ISO from OMIM; ISO from ClinVar PMID:25741868

Identifier: DOID:9003193
Synonyms: NEDCPMD; NFASC-RELATED CONDITION
Parent terms: is a autonomic nervous system disease; is a Neurodevelopmental Disorders
